Sulfur metabolism in Corynebacterium wankanglinii
Subsystem of 2735136.5 (emmamglass/ProbioticsAndWomensHealth), a genome-scale metabolic model of Corynebacterium wankanglinii. It holds 6 reactions and 11 genes.
The model file names no subsystems; reactions are grouped by the subsystem or pathway that their identifiers have in BiGG, VMH, KEGG or MetaCyc, so a group may be only a fragment of its pathway.
Identifiers like dpm:FNV33_05215 are KEGG genes, often of other species, which seem to stand in for this genome's matching genes.

1. thiosulfate:cyanide sulfurtranserase, EC 2.8.1.1
   HCN + H2S2O3 <-> Thiocyanate + Sulfite + H+  (cytosol)
   Genes: dpm:FNV33_05215 or bri:FDF13_08965 or cuv:CUREI_02250 or cuv:CUREI_10070

2. alkanesulfonate, reduced-FMN:oxygen oxidoreductase, EC 1.14.14.5
   Alkanesulfonate + O2 + FMNH2 <-> RCHO + H2O + FMN + Sulfite  (cytosol)
   Genes: pam:PANA_1376

3. Phosphoadenylyl-Sulfate Reductase (Thioredoxin), EC 1.8.4.8
   3-phosphoadenylylsulfate + trdrd <-> Adenosine 3-5-bisphosphate + H+ + Sulfite + trdox  (cytosol)
   Genes: cuv:CUREI_10190 or chm:B842_11760

4. Sulfite Reductase (Ferredoxin), EC 1.8.7.1
   6 H+ + Sulfite + 6 Reducedferredoxin <-> 3 H2O + H2S + 6 Oxidizedferredoxin  (cytosol)
   Genes: cuv:CUREI_10195

5. hydrogen-sulfide:flavocytochrome c oxidoreductase, EC 1.8.2.3
   2 Cytochrome c3+ + H2S <-> H+ + S + 2 Cytochrome c2+  (cytosol)
   Genes: mmt:Metme_2643

6. 3'-Phospho-5'-Adenylyl Sulfate 3'-Phosphohydrolase, EC 3.1.3.7
   H2O + 3-phosphoadenylylsulfate -> Phosphate + APS  (cytosol)
   Genes: cuv:CUREI_07340 or cuv:CUREI_03600